L-homocysteine biosynthesis in Hymenobacter ginkgonis

Class: Amino-acid biosynthesis. Proteins placed by automatic annotation (unreviewed entries).

Sub-pathway: L-homocysteine from S-adenosyl-L-homocysteine
Step 1 of 1: adenosylhomocysteinase (EC 3.13.2.1). Genes: ahcY (GO988_09990, A0A7K1TE16)
  S-adenosyl-L-homocysteine + H2O = L-homocysteine + adenosine [RHEA:21708]
